AGORA2 Rothia aeria F0474: Cell wall biosynthesis
Organism: Rothia aeria F0474
28 reactions and 17 genes.

- CMP + 2 proton + Plasmenylethanolamine <-> 1-Alkenyl-2-acylglycerol + CDP-ethanolamine(1-) in the cytosol. R07384, encoded by g.24422.CDS.1525.
- N-Acetyl-beta-D-mannosaminyl-1,4-N-acetyl-D- glucosaminyldiphosphoundecaprenol + 45 CDPglycerol <-> 45 CMP + 45 proton + Prenol-45n teichoic acid in the cytosol. CDP-glycerol polyglycerophosphate glycerophosphotransferase, no gene assigned.
- 45 D-alanine + 45 ATP + Prenol-45n teichoic acid -> 45 AMP + 45 Water + 45 Diphosphate + Prenol-45n teichoic acid-alanine substituted in the cytosol. D-alanine-polyphosphoribitol ligase, no gene assigned.
- Peptidoglycan polymer (n-1 subunits) + Prenol-45n teichoic acid-alanine substituted <-> glycerol teichoic acid (n=45), linked, D-ala substituted + Undecaprenyl phosphate in the cytosol. Teichoic acid D-alanine substituted export, no gene assigned.
- UDP-N-acetyl-alpha-D-glucosamine(2-) + Undecaprenyl phosphate -> UMP + Undecaprenyl diphospho N-acetyl-glucosamine in the cytosol. UDP-N-acetylglucosamine:undecaprenylphosphate N-acetylglucosamine -1-phosphate transferase (EC 2.7.8.33), no gene assigned.
- Water + 30 UDP-N-acetyl-D-galactosamine(2-) + 30 UDPglucose <-> minor teichoic acid (acetylgalactosamine glucose phosphate, n=30) + 30 UDP + 30 UMP in the cytosol. Minor teichoic acid synthesis (n=30), no gene assigned.
- UDP-N-acetylmuramoyl-L-alanyl-gamma-D-glutamyl-L-lysyl-D-alanyl-D-alanine + Undecaprenyl phosphate -> Undecaprenyl-diphospho-N-acetylmuramoyl-L-alanyl-gamma-D-glutamyl-L-lysyl-D-alanyl-D-alanine + UMP in the cytosol. phospho-N-acetylmuramoyl-pentapeptide-transferase (gamma-glutamate) (EC 2.7.8.13), encoded by g.24422.CDS.1525.
- Undecaprenyl-diphospho-N-acetylmuramoyl-L-alanyl-gamma-D-glutamyl-L-lysyl-D-alanyl-D-alanine + UDP-N-acetyl-alpha-D-glucosamine(2-) -> proton + Undecaprenyl-diphospho-N-acetylmuramoyl-(N-acetylglucosamine)-L-alanyl-gamma-D-glutamyl-L-lysyl-D-alanyl-D-alanine + UDP in the cytosol. UDP-N-acetylglucosamine-N-acetylmuramyl-(pentapeptide)pyrophosphoryl-undecaprenol N-acetylglucosamine transferase (EC 2.4.1.227), encoded by g.24422.CDS.1929.
- ATP + Ammonium + Undecaprenyl-diphospho-N-acetylmuramoyl-(N-acetylglucosamine)-L-alanyl-gamma-D-glutamyl-L-lysyl-D-alanyl-D-alanine -> ADP + proton + hydrogenphosphate + Undecaprenyl-diphospho-N-acetylmuramoyl-(N-acetylglucosamine)-L-alanyl-D-isoglutaminyl-L-lysyl-D-alanyl-D-alanine in the cytosol. glutamine synthetase (uaaGgla) (EC 6.3.1.2), encoded by g.24422.CDS.754 or g.24422.CDS.1197.
- Undecaprenyl phosphate + UDP-N-acetylmuramoyl-L-alanyl-D-glutamyl-meso-2,6-diaminopimeloyl-D-alanyl-D-alanine -> Undecaprenyl-diphospho-N-acetylmuramoyl-L-alanyl-D-glutamyl-meso-2,6-diaminopimeloyl-D-alanyl-D-alanine + UMP in the cytosol. phospho-N-acetylmuramoyl-pentapeptide-transferase (meso-2,6-diaminopimelate) (EC 2.7.8.13), encoded by g.24422.CDS.1525.
- UDP-N-acetyl-alpha-D-glucosamine(2-) + Undecaprenyl-diphospho-N-acetylmuramoyl-L-alanyl-D-glutamyl-meso-2,6-diaminopimeloyl-D-alanyl-D-alanine -> proton + Undecaprenyl-diphospho-N-acetylmuramoyl-(N-acetylglucosamine)-L-ala-D-glu-meso-2,6-diaminopimeloyl-D-ala-D-ala + UDP in the cytosol. UDP-N-acetylglucosamine-N-acetylmuramyl-(pentapeptide)pyrophosphoryl-undecaprenol N-acetylglucosamine transferase (EC 2.4.1.227), encoded by g.24422.CDS.1929.
- ATP + Ammonium + Undecaprenyl-diphospho-N-acetylmuramoyl-(N-acetylglucosamine)-L-ala-D-glu-meso-2,6-diaminopimeloyl-D-ala-D-ala -> ADP + proton + hydrogenphosphate + Undecaprenyl-diphospho-N-acetylmuramoyl-(N-acetylglucosamine)-L-alanyl-D-glutaminyl-meso-2,6-diaminopimeloyl-D-alanyl-D-alanine in the cytosol. glutamine synthetase (uaagmda) (EC 6.3.1.2), encoded by g.24422.CDS.754 or g.24422.CDS.1197.
- Peptidoglycan polymer (n-1 subunits) + proton + Undecaprenyl-diphospho-N-acetylmuramoyl-(N-acetylglucosamine)-L-ala-D-glu-meso-2,6-diaminopimeloyl-D-ala-D-ala -> Peptidoglycan polymer (n subunits) + Carbon dioxide + Undecaprenyl diphosphate in the cytosol. Peptidoglycan subunit synthesis, encoded by g.24422.CDS.1009.
- Water + Undecaprenyl diphosphate -> proton + hydrogenphosphate + Undecaprenyl phosphate in the cytosol. undecaprenyl-diphosphatase (EC 3.6.1.27), encoded by g.24422.CDS.559.
- Peptidoglycan polymer (n-1 subunits) + Prenol-45n teichoic acid-glucose substituted <-> glycerol teichoic acid (n=45), linked, glucose substituted + Undecaprenyl phosphate in the cytosol. Teichoic acid glucose substituted export, no gene assigned.
- Peptidoglycan polymer (n-1 subunits) + Prenol-45n teichoic acid <-> glycerol teichoic acid (n=45), linked, unsubstituted + Undecaprenyl phosphate in the cytosol. Teichoic acid unsubstituted export, no gene assigned.
- Prenol-45n teichoic acid + 45 UDPglucose <-> 45 proton + Prenol-45n teichoic acid-glucose substituted + 45 UDP in the cytosol. Polyglycerol-phosphate alpha-glucosyltransferase, no gene assigned.
- Ethanolamine -> Acetaldehyde + Ammonium in the cytosol. Ethanolamine ammonia-lyase (EC 4.3.1.7), encoded by g.24422.CDS.949.
- Acetyl-CoA + D-Glucosamine 1-phosphate -> N-Acetyl-D-glucosamine 1-phosphate + Coenzyme A + proton in the cytosol. glucosamine-1-phosphate N-acetyltransferase (EC 2.3.1.157), encoded by 1125724.3.1118_5_4.peg.
- ATP + Ammonium + Undecaprenyl-diphospho-N-acetylmuramoyl-(N-acetylglucosamine)-L-alanyl-D-glutamyl-L-lysyl-D-alanyl-D-alanine -> ADP + proton + hydrogenphosphate + Undecaprenyl-diphospho-N-acetylmuramoyl-(N-acetylglucosamine)-L-alanyl-D-glutaminyl-L-lysyl-D-alanyl-D-alanine in the cytosol. glutamine synthetase (uaaAgld) (EC 6.3.1.2), encoded by g.24422.CDS.754 or g.24422.CDS.1197.
- D-Glucosamine 1-phosphate <-> D-Glucosamine 6-phosphate in the cytosol. phosphoglucosamine mutase (EC 5.4.2.10), encoded by 1125724.3.1718_3.peg.
- proton + Nicotinamide adenine dinucleotide phosphate - reduced + UDP-N-acetyl-3-O-(1-carboxyvinyl)-D-glucosamine -> Nicotinamide adenine dinucleotide phosphate + UDP-N-acetylmuramate in the cytosol. UDP-N-acetylenolpyruvoylglucosamine reductase (EC 1.1.1.158), encoded by g.24422.CDS.374.
- L-alanine + ATP + UDP-N-acetylmuramate -> ADP + proton + hydrogenphosphate + UDP-N-acetylmuramoyl-L-alanine in the cytosol. UDP-N-acetylmuramoyl-L-alanine synthetase (EC 6.3.2.8), encoded by g.24422.CDS.1746.
- ATP + D-Glutamate + UDP-N-acetylmuramoyl-L-alanine -> ADP + proton + hydrogenphosphate + UDP-N-acetylmuramoyl-L-alanyl-D-glutamate in the cytosol. UDP-N-acetylmuramoyl-L-alanyl-D-glutamate synthetase (EC 6.3.2.9), encoded by g.24422.CDS.1717.
- meso-2,6-Diaminoheptanedioate + ATP + UDP-N-acetylmuramoyl-L-alanyl-D-glutamate -> ADP + proton + hydrogenphosphate + UDP-N-acetylmuramoyl-L-alanyl-D-gamma-glutamyl-meso-2,6-diaminopimelate in the cytosol. UDP-N-acetylmuramoyl-L-alanyl-D-glutamyl-meso-2,6-diaminopimelate synthetase (EC 6.3.2.13), encoded by g.24422.CDS.1361.
- D-Alanyl-D-alanine + ATP + UDP-N-acetylmuramoyl-L-alanyl-D-gamma-glutamyl-meso-2,6-diaminopimelate -> ADP + proton + hydrogenphosphate + UDP-N-acetylmuramoyl-L-alanyl-D-glutamyl-meso-2,6-diaminopimeloyl-D-alanyl-D-alanine in the cytosol. UDP-N-acetylmuramoyl-L-alanyl-D-glutamyl-meso-2,6-diaminopimeloyl-D-alanyl-D-alanine synthetase (EC 6.3.2.15), encoded by g.24422.CDS.1433.
- Farnesyl diphosphate + 8 Isopentenyl diphosphate -> 8 Diphosphate + Undecaprenyl diphosphate in the cytosol. Undecaprenyl diphosphate synthase (EC 2.5.1.31), encoded by g.24422.CDS.329 or g.24422.CDS.1291.
- 2-Octaprenyl-6-methoxy-1,4-benzoquinone + S-Adenosyl-L-methionine -> 2-Octaprenyl-3-methyl-6-methoxy-1,4-benzoquinone + S-Adenosyl-L-homocysteine + proton in the cytosol. URFGTT (EC 2.1.1.-), encoded by 1125724.3.709_13.peg.

Genes: g.24422.CDS.1525, g.24422.CDS.949, 1125724.3.1118_5_4.peg, g.24422.CDS.754, g.24422.CDS.1197, g.24422.CDS.1009, 1125724.3.1718_3.peg, g.24422.CDS.1361, g.24422.CDS.1929, g.24422.CDS.1717, g.24422.CDS.1746, g.24422.CDS.374, g.24422.CDS.559, g.24422.CDS.329, g.24422.CDS.1291, g.24422.CDS.1433, 1125724.3.709_13.peg